A KEGG organism pathway
Organism: Actinomyces sp. Chiba101 (Prokaryotes > Bacteria > Actinomycetota > Actinomyces)
Genes are placed on KEGG's reference pathway by orthology. The organism may not use every step.

## Reactions
  UDP-glucose <=> UDP-glucuronate. UDP-glucose + H2O + 2 NAD+ <=> UDP-glucuronate + 2 NADH + 2 H+ (R00286, EC 1.1.1.22). Catalysed by UDPglucose 6-dehydrogenase: CHIBA101_1730.
  D-Xylulose <=> D-Xylulose 5-phosphate. ATP + D-Xylulose <=> ADP + D-Xylulose 5-phosphate (R01639, EC 2.7.1.17). Catalysed by xylulokinase: CHIBA101_0546.
  D-Glucose 1-phosphate => UDP-glucose. UTP + D-Glucose 1-phosphate <=> Diphosphate + UDP-glucose (R00289, EC 2.7.7.9). Catalysed by UTP--glucose-1-phosphate uridylyltransferase: CHIBA101_1190.
  3-Dehydro-L-gulonate 6-phosphate => L-Xylulose 5-phosphate. 3-Dehydro-L-gulonate 6-phosphate + H+ <=> L-Xylulose 5-phosphate + CO2 (R07125, EC 4.1.1.85). Catalysed by 3-dehydro-L-gulonate-6-phosphate decarboxylase: CHIBA101_0540.
  L-Xylulose <=> L-Xylulose 1-phosphate. ATP + L-Xylulose <=> ADP + L-Xylulose 1-phosphate (R01902, EC 2.7.1.5). Catalysed by rhamnulokinase: CHIBA101_0847.
  D-Ribulose 5-phosphate <=> D-Xylulose 5-phosphate (R01529, EC 5.1.3.1). Catalysed by ribulose-phosphate 3-epimerase: CHIBA101_1283.
  D-Ribulose <=> D-Ribulose 5-phosphate. ATP + D-Ribulose <=> ADP + D-Ribulose 5-phosphate (R01526, EC 2.7.1.16). Catalysed by L-ribulokinase: CHIBA101_0525.
  L-Ribulose <=> L-Ribulose 5-phosphate. ATP + L-Ribulose <=> ADP + L-Ribulose 5-phosphate (R02439, EC 2.7.1.16). Catalysed by L-ribulokinase: CHIBA101_0525.
  L-Ribulose 5-phosphate <=> L-Xylulose 5-phosphate (R03244, EC 5.1.3.22). Catalysed by L-ribulose-5-phosphate 3-epimerase: CHIBA101_0541.
  L-Ribulose 5-phosphate <=> D-Xylulose 5-phosphate (R05850, EC 5.1.3.4). Catalysed by L-ribulose-5-phosphate 4-epimerase: CHIBA101_0544.

The pathway described above: Pentose and glucuronate interconversions - Actinomyces sp. Chiba101
KEGG pathway actc00040
Class: Metabolism > Carbohydrate metabolism
